Pathway: Tryptophan metabolism - Apirhabdus apintestini
KEGG pathway aapt00380
Organism: Apirhabdus apintestini (Prokaryotes > Bacteria > Enterobacteria > Apirhabdus)
Genes are placed on KEGG's reference pathway by orthology. The organism may not use every step.
Only part of this genome's gene assignments is listed here.
Class: Metabolism > Amino acid metabolism

## Reactions
  3-Hydroxyanthranilate => Cinnavalininate. 2 3-Hydroxyanthranilate + 4 Oxygen <=> Cinnavalininate + 2 Superoxide + 2 Hydrogen peroxide + 2 H+ (R02670, EC 1.11.1.6). Catalysed by catalase: QNH14_05815.
